AGORA2 Brachyspira aalborgi W1: Unassigned
Organism: Brachyspira aalborgi W1
4 reactions and 5 genes.

1. Oxaloacetate Decarboxylase, EC 1.1.1.38, 1.1.1.40, 4.1.1.-, 4.1.1.3
   H+ + Oxaloacetate => CO2 + Pyruvate  (cytosol)
   Genes: Brachyspira_aalborgi_W1__.RAST.CDS.1698 or (Brachyspira_aalborgi_W1__.RAST.CDS.1697 or Brachyspira_aalborgi_W1__.RAST.CDS.842)
   KEGG R00219; MetaNetX MNXR102097

2. ATP:(R)-Glycerate 3-Phosphotransferase Ec:2.7.1.31
   ATP + D-glycerate => 3-Phospho-D-glycerate + ADP + H+  (cytosol)
   Genes: Brachyspira_aalborgi_W1__.RAST.CDS.412
   MetaNetX MNXR2756

3. Isocitrate:NADP+ Oxidoreductase (Decarboxylating) Ec:1.1.1.42
   Isocitrate + NADP+ <=> oxalatosuccinate(3-) + H+ + NADPH  (cytosol)
   Genes: Brachyspira_aalborgi_W1__.RAST.CDS.2358
   KEGG R01899; MetaNetX MNXR105340

4. Oxalosuccinate:NADP+ Oxidoreductase (Decarboxylating) Ec:1.1.1.42
   oxalatosuccinate(3-) + H+ => 2-Oxoglutarate + CO2  (cytosol)
   Genes: Brachyspira_aalborgi_W1__.RAST.CDS.2358
   KEGG R00268; MetaNetX MNXR105305

Genes: Brachyspira_aalborgi_W1__.RAST.CDS.1698, Brachyspira_aalborgi_W1__.RAST.CDS.1697, Brachyspira_aalborgi_W1__.RAST.CDS.842, Brachyspira_aalborgi_W1__.RAST.CDS.2358, Brachyspira_aalborgi_W1__.RAST.CDS.412